XMP biosynthesis via de novo pathway in Nannospalax galili

Class: Purine metabolism. Proteins placed by automatic annotation (unreviewed entries).

Sub-pathway: XMP from IMP
Step 1 of 1: IMP dehydrogenase (EC 1.1.1.205). Genes: Impdh2 (A0A8C6QB26), Impdh1 (A0A8C6QHX1)
  IMP + NAD(+) + H2O = XMP + NADH + H(+) [RHEA:11708]
